Carbohydrate-active enzymes of one genome, by CAZy family (locus or protein name [GenBank protein]).
Glycoside Hydrolases (GH) in 60 proteins; GlycosylTransferases (GT) in 28 proteins; Carbohydrate Esterases (CE) in 9 proteins; Carbohydrate-Binding Modules (CBM) in 28 proteins

GH1 (1): KLF36_12680 [UBK28739.1]
GH2 (4): KLF36_03825 [UBK29783.1]; KLF36_00940 (UidA) [UBK29249.1]; KLF36_07255 [UBK27728.1]; KLF36_04160 [UBK29847.1]
GH3 (2): KLF36_00975 [UBK29256.1]; KLF36_01550 [UBK29359.1]
GH13 (1): KLF36_02280 [UBK29493.1]
GH16 (1): KLF36_05395 [UBK30067.1]
GH20 (2): KLF36_05915 [UBK30167.1]; KLF36_05315 [UBK30053.1]
GH23 (1): KLF36_10905 [UBK28431.1]
GH25 (2): KLF36_02095 [UBK29458.1]; KLF36_07505 [UBK27776.1]
GH29 (2): KLF36_10305 [UBK28316.1]; KLF36_03305 [UBK29682.1]
GH31 (3): KLF36_11335 [UBK28512.1]; KLF36_12875 [UBK28768.1]; KLF36_04260 [UBK29866.1]
GH32 (1): KLF36_08585 [UBK27982.1]
GH33 (1): KLF36_04645 (NanH) [UBK29938.1]
GH36 (1): KLF36_02575 [UBK29546.1]
GH38 (3): KLF36_11355 [UBK28516.1]; KLF36_08025 [UBK27874.1]; KLF36_04295 [UBK29873.1]
GH42 (1): KLF36_01035 [UBK30383.1]
GH65 (1): KLF36_05385 [UBK30065.1]
GH77 (1): KLF36_12870 (MalQ) [UBK28767.1]
GH84 (1): KLF36_04415 [UBK29893.1]
GH84+CBM32 (2): KLF36_08540 [UBK27973.1]; KLF36_07105 (NagJ) [UBK27699.1]
GH84+CBM32+CBM32 (2): KLF36_07315 (NagK) [UBK27740.1]; KLF36_01160 (NagH) [UBK29291.1]
GH85+CBM32 (2): KLF36_04105 [UBK29836.1]; KLF36_01695 [UBK29381.1]
GH95+CBM51 (1): KLF36_10300 [UBK28315.1]
GH101 (1): KLF36_03450 [UBK29710.1]
GH112 (1): KLF36_02855 (GnpA) [UBK29600.1]
GH123 (1): KLF36_07250 [UBK27727.1]
GH125 (1): KLF36_02320 [UBK29501.1]
GH126 (1): KLF36_10900 [UBK28430.1]
GH133 (1): KLF36_12860 [UBK28765.1]
GH190 (1): KLF36_14065 [UBK28985.1]
GHnc (3): KLF36_03130 [UBK29648.1]; KLF36_00280 [UBK29140.1]; KLF36_08170 [UBK27902.1]
GT2 (4): KLF36_11310 [UBK28507.1]; KLF36_02500 [UBK29534.1]; KLF36_03110 [UBK29644.1]; KLF36_03580 [UBK29736.1]
GT4 (7): KLF36_02515 [UBK29537.1]; KLF36_12040 [UBK28641.1]; KLF36_03120 [UBK29646.1]; KLF36_12060 [UBK28645.1]; KLF36_02495 [UBK29533.1]; KLF36_06725 (PelF) [UBK30325.1]; KLF36_03100 [UBK29642.1]
GT5 (1): KLF36_00510 (GlgA) [UBK30382.1]
GT14 (1): KLF36_03135 [UBK29649.1]
GT26 (2): KLF36_03095 [UBK29641.1]; KLF36_10280 [UBK28311.1]
GT28 (3): KLF36_11270 (fragment) [UBK30433.1]; KLF36_11975 [UBK30436.1]; KLF36_03555 [UBK29731.1]
GT35 (2): KLF36_00515 [UBK29175.1]; KLF36_12865 [UBK28766.1]
GT51 (1): KLF36_10755 [UBK28402.1]
GT119 (3): KLF36_10220 (SpovE) [UBK28300.1]; KLF36_11585 (RodA) [UBK28561.1]; KLF36_01955 [UBK29431.1]
GTnc (4): KLF36_01595 [UBK29364.1]; KLF36_01610 [UBK29367.1]; KLF36_10275 [UBK28310.1]; KLF36_01600 [UBK29365.1]
CE4 (7): KLF36_08315 [UBK27930.1]; KLF36_10495 (PdaB) [UBK28350.1]; KLF36_10265 (PdaA) [UBK28308.1]; KLF36_08460 [UBK27957.1]; KLF36_04145 [UBK29844.1]; KLF36_08980 [UBK28060.1]; KLF36_08680 [UBK28000.1]
CE7 (1): KLF36_08905 [UBK28045.1]
CE9 (1): KLF36_11795 (NagA) [UBK28600.1]
CBM32+CBM32+CBM32+CBM51+CBM51+CBM51 (1): KLF36_05190 [UBK30030.1]
CBM32+CBM32+CBM51+CBM51 (1): KLF36_07325 [UBK27742.1]
CBM32+CBM32+GH20+CBM32 (2): KLF36_07755 [UBK27822.1]; KLF36_04275 [UBK29869.1]
CBM32+CBM40+GH33 (1): KLF36_02780 (NanJ) [UBK29586.1]
CBM32+GH36+CBM32 (1): KLF36_07245 [UBK27726.1]
CBM32+GH89+CBM32+CBM32+CBM32+CBM32+CBM32 (1): KLF36_04345 [UBK29883.1]
CBM34+GH13 (2): KLF36_04040 [UBK29824.1]; KLF36_00520 [UBK29176.1]
CBM35+GH16 (1): KLF36_04265 [UBK29867.1]
CBM40+GH33 (1): KLF36_03610 (NanI) [UBK29742.1]
CBM41+CBM48+GH13+CBM41+GH13 (1): KLF36_05240 (PulA) [UBK30040.1]
CBM48+GH13 (4): KLF36_08685 (PulA) [UBK28001.1]; KLF36_08865 (PulA) [UBK28037.1]; KLF36_08870 (GlgB) [UBK28038.1]; KLF36_00505 (GlgB) [UBK29174.1]
CBM50 (1): KLF36_12020 [UBK28637.1]

Name of this entry: Clostridium perfringens CPN 17a.